O-Antigen nucleotide sugar biosynthesis - Francisella tularensis subsp. novicida U112
KEGG pathway ftx00541
Organism: Francisella tularensis subsp. novicida U112 (Prokaryotes > Bacteria > other Gammaproteobacteria > Francisella)
The steps and any description are KEGG's general ones. This genome's genes are matched to them by orthology.
Class: Metabolism > Glycan biosynthesis and metabolism

UDP-GalNAcA biosynthesis, UDP-GlcNAc => UDP-GalNAcA (module M01036, complete in this genome):
(1) UDP-N-acetyl-alpha-D-glucosamine => UDP-N-acetyl-2-amino-2-deoxy-D-glucuronate. UDP-N-acetyl-alpha-D-glucosamine + 2 NAD+ + H2O <=> UDP-N-acetyl-2-amino-2-deoxy-D-glucuronate + 2 NADH + 2 H+ (R00421, EC 1.1.1.136). Catalysed by UDP-N-acetyl-D-glucosamine/UDP-N-acetyl-D-galactosamine dehydrogenase: AW25_575.
(2) UDP-N-acetyl-2-amino-2-deoxy-D-glucuronate <=> UDP-N-acetyl-D-galactosaminuronic acid (R08706, EC 5.1.3.45). Catalysed by UDP-N-acetylglucosamine/UDP-N-acetyl-alpha-D-glucosaminouronate 4-epimerase: AW25_576.
(3) From the substrate of step 1: UDP-N-acetyl-alpha-D-glucosamine <=> UDP-N-acetyl-D-galactosamine (R00418, EC 5.1.3.7). Catalysed by UDP-N-acetylglucosamine/UDP-N-acetyl-alpha-D-glucosaminouronate 4-epimerase: AW25_576.
(4) UDP-N-acetyl-D-galactosamine => UDP-N-acetyl-D-galactosaminuronic acid. UDP-N-acetyl-D-galactosamine + 2 NAD+ + H2O <=> UDP-N-acetyl-D-galactosaminuronic acid + 2 NADH + 2 H+ (R06894, EC 1.1.1.-). Catalysed by UDP-N-acetyl-D-glucosamine/UDP-N-acetyl-D-galactosamine dehydrogenase: AW25_575.

CMP-KDO biosynthesis, ribulose-5P => CMP-KDO (module M00063, partly present):
(1) D-Ribulose 5-phosphate <=> D-Arabinose 5-phosphate. D-Arabinose 5-phosphate <=> D-Ribulose 5-phosphate (R01530, EC 5.3.1.13). Catalysed by arabinose-5-phosphate isomerase: AW25_785.
(2) D-Arabinose 5-phosphate => 3-Deoxy-D-manno-octulosonate 8-phosphate. Reaction R03254. No gene is listed for this step.
(3) 3-Deoxy-D-manno-octulosonate 8-phosphate => 3-Deoxy-D-manno-octulosonate. 3-Deoxy-D-manno-octulosonate 8-phosphate + H2O <=> 3-Deoxy-D-manno-octulosonate + Orthophosphate (R03350, EC 3.1.3.45). Catalysed by 3-deoxy-D-manno-octulosonate 8-phosphate phosphatase (KDO 8-P phosphatase): AW25_1113.
(4) 3-Deoxy-D-manno-octulosonate => CMP-3-deoxy-D-manno-octulosonate. CTP + 3-Deoxy-D-manno-octulosonate <=> Diphosphate + CMP-3-deoxy-D-manno-octulosonate (R03351, EC 2.7.7.38). Catalysed by 3-deoxy-manno-octulosonate cytidylyltransferase (CMP-KDO synthetase): kdsB (AW25_1341).

Further reactions:
  UDP-N-acetyl-alpha-D-glucosamine => UDP-2-acetamido-4-dehydro-2,6-dideoxyglucose. UDP-N-acetyl-alpha-D-glucosamine <=> UDP-2-acetamido-4-dehydro-2,6-dideoxyglucose + H2O (R10266, EC 4.2.1.135). Catalysed by UDP-N-acetylglucosamine 4,6-dehydratase: AW25_570.
  Sedoheptulose 7-phosphate <=> D-glycero-beta-D-manno-Heptose 7-phosphate (R05645, EC 5.3.1.28). Catalysed by D-sedoheptulose 7-phosphate isomerase: gmhA (AW25_96).
  Sedoheptulose 7-phosphate <=> D-glycero-alpha-D-manno-Heptose 7-phosphate (R09769, EC 5.3.1.28). Catalysed by D-sedoheptulose 7-phosphate isomerase: gmhA.
  D-Mannose 1-phosphate <=> GDP-mannose. GTP + D-Mannose 1-phosphate <=> Diphosphate + GDP-mannose (R00885, EC 2.7.7.13). Catalysed by mannose-1-phosphate guanylyltransferase: AW25_584.
  D-Glucose 1-phosphate <=> UDP-glucose. UTP + D-Glucose 1-phosphate <=> Diphosphate + UDP-glucose (R00289, EC 2.7.7.9). Catalysed by UTP--glucose-1-phosphate uridylyltransferase: galU (AW25_1292).
  N-Acetyl-alpha-D-glucosamine 1-phosphate => UDP-N-acetyl-alpha-D-glucosamine. UTP + N-Acetyl-alpha-D-glucosamine 1-phosphate <=> Diphosphate + UDP-N-acetyl-alpha-D-glucosamine (R00416, EC 2.7.7.23). Catalysed by bifunctional UDP-N-acetylglucosamine pyrophosphorylase / glucosamine-1-phosphate N-acetyltransferase: glmU (AW25_1545).

Modules complete in this genome:
  UDP-GalNAcA biosynthesis, UDP-GlcNAc => UDP-GalNAcA (M01036)
